A KEGG organism pathway
Organism: Methanosphaera stadtmanae (Prokaryotes > Archaea > Methanobacteriota > Methanosphaera)
The steps and any description are KEGG's general ones. This genome's genes are matched to them by orthology.

## Genes
- ahaA (Msp_1135): AhaA [K02117; EC 7.1.2.2, 7.2.2.1]
- ahaB (Msp_1134): AhaB [K02118]
- ahaC (Msp_1137): AhaC [K02119]
- ahaD (Msp_1133): AhaD [K02120]
- ahaE (Msp_1138): AhaE [K02121]
- ahaF (Msp_1136): AhaF [K02122]
- ahaH (Msp_1141): AhaH [K02107]
- ahaI (Msp_1140): AhaI [K02123]
- ahaK (Msp_1139): AhaK [K02124]
- ppa (Msp_0625): inorganic pyrophosphatase [K01507; EC 3.6.1.1]
- ppk (Msp_0720): polyphosphate kinase [K00937; EC 2.7.4.1]

This pathway is Oxidative phosphorylation - Methanosphaera stadtmanae.
KEGG pathway mst00190
Class: Metabolism > Energy metabolism

## Modules complete in this genome
- V/A-type ATPase, prokaryotes (M00159)
